Phospholipid metabolism in Corallococcus carmarthensis

Class: Lipid metabolism. Proteins placed by automatic annotation (unreviewed entries).

Member: acyl phosphate:glycerol-3-phosphate acyltransferase (EC 2.3.1.275). Genes: plsY (D7X32_23265, A0A3A8K037)
  an acyl phosphate + sn-glycerol 3-phosphate = a 1-acyl-sn-glycero-3-phosphate + phosphate [RHEA:34075]
Member: phosphate acyltransferase (EC 2.3.1.274). Genes: plsX (D7X32_20015, A0A3A8K0F9), plsX (D7X32_02655, A0A3A8KSV5)
  a fatty acyl-[ACP] + phosphate = an acyl phosphate + holo-[ACP] [RHEA:42292]
